One subsystem of Gut microbiome atlas model msp_0636, a genome-scale metabolic model of Alistipes [Bacteroidales] bacterium 55 9 (metagenomic species pangenome msp_0636): 6 reactions.
The model file names no subsystems; reactions are grouped by the subsystem or pathway that their identifiers have in BiGG, VMH, KEGG or MetaCyc, so a group may be only a fragment of its pathway.

- 2 H2O + ATP + 5-Oxoproline => ADP + Phosphate + L-Glutamate + H+ in the cytosol. 5-Oxoproline amidohydrolase (ATP-hydrolysing) (EC 3.5.2.9), no gene assigned.
- H2O + GSH <=> L-Glutamate + Cys-Gly in the cytosol. glutathione hydralase (periplasmic) (EC 2.3.2.2, 3.4.11.4), no gene assigned.
- H2O + Cys-Gly <=> Glycine + L-Cysteine in the cytosol. membrane alanyl aminopeptidase (EC 3.4.11.2, 3.4.11.1, 3.4.11.23, 3.4.13.3), no gene assigned.
- H2O2 + 2 GSH => 2 H2O + Oxidized glutathione in the cytosol. Glutathione:hydrogen-peroxide oxidoreductase (EC 1.11.1.9), no gene assigned.
- H2O + 2'-Deoxyribonucleoside diphosphate + Tryparedoxin disulfide => 2 H+ + Ribonucleoside diphosphate + Tryparedoxin in the cytosol. 2'-deoxyribonucleoside-diphosphate:tryparedoxin-disulfide (EC 1.17.4.1), no gene assigned.
- TSH + Ribonucleoside diphosphate => H2O + TSST + 2'-Deoxyribonucleoside diphosphate in the cytosol. 2'-deoxyribonucleoside-diphosphate:trypanothione-disulfide (EC 1.17.4.1), no gene assigned.

Subsystem: Glutathione metabolism